A KEGG organism pathway
Organism: Microbacterium neungamense (Prokaryotes > Bacteria > Actinomycetota > Microbacterium)
The steps and any description are KEGG's general ones. This genome's genes are matched to them by orthology.

[Reactions]
  5-Aminopentanoate <=> 5-Oxopentanoate. 5-Aminopentanoate + 2-Oxoglutarate <=> 5-Oxopentanoate + L-Glutamate (R02274, EC 2.6.1.48). Catalysed by 4-aminobutyrate aminotransferase / (S)-3-amino-2-methylpropionate transaminase / 5-aminovalerate transaminase: gabT (JSY13_10200).
  5-Oxopentanoate <=> Glutarate. 5-Oxopentanoate + NAD+ + H2O <=> Glutarate + NADH + H+ (R02401, EC 1.2.1.20). Catalysed by succinate-semialdehyde dehydrogenase / glutarate-semialdehyde dehydrogenase: JSY13_10175, JSY13_10180.
  Glutaryl-CoA => Crotonoyl-CoA. Glutaryl-CoA + Electron-transferring flavoprotein <=> Crotonoyl-CoA + Reduced electron-transferring flavoprotein + CO2 (R02488, EC 1.3.8.6). Catalysed by glutaryl-CoA dehydrogenase: JSY13_02505.
  Crotonoyl-CoA => (S)-3-Hydroxybutanoyl-CoA. (S)-3-Hydroxybutanoyl-CoA <=> Crotonoyl-CoA + H2O (R03026, EC 4.2.1.17). Catalysed by enoyl-CoA hydratase: JSY13_11185.
  Acetoacetyl-CoA => Acetyl-CoA. 2 Acetyl-CoA <=> CoA + Acetoacetyl-CoA (R00238, EC 2.3.1.9). Catalysed by acetyl-CoA C-acetyltransferase: JSY13_05140.
  Enzyme N6-(dihydrolipoyl)lysine => Enzyme N6-(lipoyl)lysine. Enzyme N6-(dihydrolipoyl)lysine + NAD+ <=> Enzyme N6-(lipoyl)lysine + NADH + H+ (R07618, EC 1.8.1.4). Catalysed by dihydrolipoyl dehydrogenase: lpdA (JSY13_06105), lpdA (JSY13_07980).

[Compounds on the reference map, across all species]
Acetyl-CoA; 2-Oxoglutarate; Glycine; Succinate; L-Lysine; Thiamin diphosphate; Butanoyl-CoA; Acetoacetate; 2-Oxoadipate; Acetoacetyl-CoA; L-Pipecolate; 5-Aminopentanoate; N6-(L-1,3-Dicarboxypropyl)-L-lysine; (S)-2,3,4,5-Tetrahydropyridine-2-carboxylate; Carnitine; Glutarate; Glutaryl-CoA; D-Lysine; Crotonoyl-CoA; L-2-Aminoadipate; 5-Aminopentanamide; (R)-2-Hydroxyglutarate; (3S)-3,6-Diaminohexanoate; (S)-3-Hydroxybutanoyl-CoA; 4-Trimethylammoniobutanal; 4-Trimethylammoniobutanoate; (3S,5S)-3,5-Diaminohexanoate; Procollagen 5-hydroxy-L-lysine; (3S)-3-Hydroxy-N6,N6,N6-trimethyl-L-lysine; Cadaverine; Protein lysine; N6-Acetyl-L-lysine; 5-Acetamidopentanoate; (S)-2-Hydroxyglutarate; 6-Amino-2-oxohexanoate; 5-Oxopentanoate; 5-Phosphooxy-L-lysine; (S)-5-Amino-3-oxohexanoic acid; N6,N6,N6-Trimethyl-L-lysine; D-Lysopine; L-2-Aminoadipate 6-semialdehyde; Delta1-Piperideine-2-carboxylate; 5-(D-Galactosyloxy)-L-lysine-procollagen; (2R,5S)-2,5-Diaminohexanoate; L-3-Aminobutyryl-CoA; Protein N6-methyl-L-lysine; Protein N6,N6-dimethyl-L-lysine; Protein N6,N6,N6-trimethyl-L-lysine; 6-Acetamido-2-oxohexanoate; 2-Amino-5-oxohexanoate; [Dihydrolipoyllysine-residue succinyltransferase] S-glutaryldihydrolipoyllysine; 5-Aminopentanal; Enzyme N6-(lipoyl)lysine; Enzyme N6-(dihydrolipoyl)lysine; L-Hydroxylysine; 4-Carboxy-1-hydroxybutyryl-ThPP

This pathway is Lysine degradation - Microbacterium neungamense.
KEGG pathway mnf00310
Class: Metabolism > Amino acid metabolism

[Related pathways]
  Citrate cycle (TCA cycle); Lysine biosynthesis; Penicillin and cephalosporin biosynthesis; Biotin metabolism
